DNA replication in Flavobacterium sinopsychrotolerans

Class: Genetic information processing. Proteins placed by automatic annotation (unreviewed entries).

Member: ribonucleoside-diphosphate reductase (EC 1.17.4.1). Genes: SAMN04487942_0766 (A0A1H8IYP9)
  a 2'-deoxyribonucleoside 5'-diphosphate + [thioredoxin]-disulfide + H2O = a ribonucleoside 5'-diphosphate + [thioredoxin]-dithiol [RHEA:23252]
Other members. Genes: SAMN04487942_0768 (A0A1H8IZJ3)
